Organism: Homo sapiens
Evidence: text mining, prediction, high-throughput screens or automatic expansion of pathway diagrams; not curated as such by hand

Text-mined or predicted regulation:
Transcription factors without a cited paper, each regulates transcription of [this gene product]: FOXP1, MITF [PAZAR, DoRothEA confidence D]

Intercellular roles and location: intracellular

Target: PMS2P1
Identifier: A4D2B8
Protein name: Putative postmeiotic segregation increased 2-like protein 1